Folate biosynthesis in Oceanobacillus iheyensis HTE831

Genome GCF_000011245.1 (Bacilli); 8 of 9 orthologous groups present.

- FolE2, GTP cyclohydrolase II (COG1469; EC 3.5.4.16): OB_RS08715 (WP_011066089.1, 308 aa)
- NIF3, GTP cyclohydrolase II (COG0327; EC 3.5.4.16): OB_RS10005 (WP_011066337.1, 372 aa)
- PhoA, Alkaline phosphatase (COG1785; EC 3.1.3.1): OB_RS05485 (WP_011065431.1, 443 aa)
- FolB, Dihydroneopterin aldolase (COG1539; EC 4.1.2.25): OB_RS00450 (WP_011064488.1, 121 aa)
- FolK, 7,8-dihydro-6-hydroxymethylpterin-pyrophosphokinase (COG0801; EC 2.7.6.3): OB_RS00455 (WP_011064489.1, 170 aa)
- FolP, Dihydropteroate synthase (COG0294; EC 2.5.1.15): OB_RS00445 (WP_231846975.1, 289 aa)
- FolC, Folylpolyglutamate synthase/Dihydrofolate synthase (COG0285; EC 6.3.2.12;EC 6.3.2.17): OB_RS01200 (WP_011064602.1, 397 aa), OB_RS10590 (WP_011066453.1, 426 aa)
- FolA, Dihydrofolate reductase (COG0262; EC 1.5.1.3): OB_RS02095 (WP_011064779.1, 195 aa), OB_RS02100 (WP_011064780.1, 161 aa), OB_RS03940 (WP_011065135.1, 179 aa), OB_RS08965 (WP_011066139.1, 162 aa)
Not found in this genome: FolE (COG0302)
